Complex: Pre-mRNA splicing complex 1
Organism: Homo sapiens
Complex Portal accession: CPX-26300

Components:
CDC40 (Pre-mRNA-processing factor 17, UniProt O60508)
SNRPB2 (U2 small nuclear ribonucleoprotein B'', UniProt P08579)
NAA38 (N-alpha-acetyltransferase 38, NatC auxiliary subunit, UniProt Q9BRA0)
EXO1 (Exonuclease 1, UniProt Q9UQ84)

Evidence: machine learning method evidence used in automatic assertion (ECO:0008004)
References: PMID 34819669